Organism: Neolewinella xylanilytica. Proteins placed by automatic annotation (unreviewed entries).

Sub-pathway: L-tryptophan from chorismate
Step 2 of 5: anthranilate phosphoribosyltransferase (EC 2.4.2.18). Genes: trpD (CLV84_4187, A0A2S6HZU6)
  N-(5-phospho-beta-D-ribosyl)anthranilate + diphosphate = 5-phospho-alpha-D-ribose 1-diphosphate + anthranilate [RHEA:11768]
Step 3 of 5: phosphoribosylanthranilate isomerase (EC 5.3.1.24). Genes: trpF (CLV84_4189, A0A2S6HZS7)
  N-(5-phospho-beta-D-ribosyl)anthranilate = 1-(2-carboxyphenylamino)-1-deoxy-D-ribulose 5-phosphate [RHEA:21540]
Step 4 of 5: indole-3-glycerol-phosphate synthase (EC 4.1.1.48). Genes: trpC (CLV84_4188, A0A2S6HZT8)
  1-(2-carboxyphenylamino)-1-deoxy-D-ribulose 5-phosphate + H(+) = (1S,2R)-1-C-(indol-3-yl)glycerol 3-phosphate + CO2 + H2O [RHEA:23476]
Step 5 of 5: tryptophan synthase (EC 4.2.1.20). Genes: trpA (CLV84_3200, A0A2S6I526), trpB (CLV84_3199, A0A2S6I528), trpB (CLV84_1137, A0A2S6I9M0)
  (1S,2R)-1-C-(indol-3-yl)glycerol 3-phosphate + L-serine = D-glyceraldehyde 3-phosphate + L-tryptophan + H2O [RHEA:10532]

Pathway: L-tryptophan biosynthesis (amino-acid biosynthesis) in Neolewinella xylanilytica.
